Oxidative phosphorylation - Afipia carboxidovorans OM4
KEGG pathway oco00190
Organism: Afipia carboxidovorans OM4 (Prokaryotes > Bacteria > Alphaproteobacteria > Afipia)
Projected from a reference pathway through KEGG orthologs, so not all of it need apply to this organism.
Class: Metabolism > Energy metabolism

## Reactions
* Succinate + Quinone => Fumarate + Hydroquinone. Quinone + Succinate <=> Hydroquinone + Fumarate (R02164, EC 1.3.5.1). Catalysed by succinate dehydrogenase flavoprotein subunit: sdhA (OCA4_c02310); succinate dehydrogenase iron-sulfur subunit: sdhB (OCA4_c02300); succinate dehydrogenase cytochrome b subunit: sdhC (OCA4_c02330); succinate dehydrogenase membrane anchor subunit: sdhD (OCA4_c02320).
* Ubiquinone + NADH + H+ => Ubiquinol + NAD+. Ubiquinone + NADH + H+ + 4 H+ <=> Ubiquinol + NAD+ + 4 H+ (R11945, EC 7.1.1.2). Catalysed by NADH-quinone oxidoreductase subunit A: nuoA (OCA4_c20980); NADH-quinone oxidoreductase subunit B: nuoB (OCA4_c20970); NADH-quinone oxidoreductase subunit C: nuoC (OCA4_c20960); NADH-quinone oxidoreductase subunit D: nuoD (OCA4_c20940); NADH-quinone oxidoreductase subunit E: nuoE (OCA4_c20930); NADH-quinone oxidoreductase subunit F: nuoF2 (OCA4_c20920), nuoF3 (OCA4_c26850); NADH-quinone oxidoreductase subunit G: nuoG (OCA4_c20910); NADH-quinone oxidoreductase subunit H: nuoH (OCA4_c20900); NADH-quinone oxidoreductase subunit I: nuoI (OCA4_c20890); NADH-quinone oxidoreductase subunit J: nuoJ (OCA4_c20880); NADH-quinone oxidoreductase subunit K: nuoK (OCA4_c20870); NADH-quinone oxidoreductase subunit L: nuoL (OCA4_c20860); NADH-quinone oxidoreductase subunit M: nuoM (OCA4_c20850); NADH-quinone oxidoreductase subunit N: nuoN (OCA4_c20840).

## Other genes on the map
* OCA4_c13110: NADH dehydrogenase-like protein Rv1812c/MT1860 [K03885; EC 1.6.5.9]
* petA (OCA4_c10940): ubiquinol-cytochrome c reductase iron-sulfur subunit PetA [K00411; EC 7.1.1.8]
* fbcH (OCA4_c10950): cytochrome b/c1 [K00410]
* coxE (OCA4_c32100): protoheme IX farnesyltransferase CoxE [K02257; EC 2.5.1.141]
* coxC (OCA4_c32070): cytochrome c oxidase, subunit 3 [K02276; EC 7.1.1.9]
* coxA (OCA4_c32110): cytochrome c oxidase subunit 1 [K02274; EC 7.1.1.9]
* coxB (OCA4_c32120): cytochrome c oxidase subunit 2 [K02275; EC 7.1.1.9]
* coxG (OCA4_c32080): cytochrome c oxidase assembly protein CoxG [K02258]
* ctaA (OCA4_c21270): heme A synthase CtaA [K02259; EC 1.17.99.9]
* ccoN1 (OCA4_c07730): cbb3-type cytochrome oxidase, subunit CcoN [K00404; EC 7.1.1.9]
* ccoN2 (OCA4_c09650): cbb3-type cytochrome oxidase, subunit CcoN [K00404; EC 7.1.1.9]
* ccoO1 (OCA4_c07720): cbb3-type cytochrome oxidase, subunit CcoO [K00405]
* ccoO2 (OCA4_c09640): cbb3-type cytochrome oxidase, subunit CcoO [K00405]
* ccoQ1 (OCA4_c07710): cbb3-type cytochrome oxidase, subunit CcoQ [K00407]
* ccoQ2 (OCA4_c09630): cbb3-type cytochrome oxidase, subunit CcoQ [K00407]
* ccoP1 (OCA4_c07700): cbb3-type cytochrome oxidase, subunit CcoP [K00406]
* ccoP2 (OCA4_c09620): cbb3-type cytochrome oxidase, subunit CcoP [K00406]
* cydA (OCA4_c32550): cytochrome d ubiquinol oxidase subunit 1 [K00425; EC 7.1.1.7]
* cydB (OCA4_c32560): cytochrome d ubiquinol oxidase subunit 2 [K00426; EC 7.1.1.7]
* cycM (OCA4_c06970): cytochrome c [K08738]
* cycC (OCA4_c11960): cytochrome c [K08738]
* atpA (OCA4_c33000): ATP synthase subunit alpha [K02111; EC 7.1.2.2, 7.2.2.1]
* atpD (OCA4_c32970): ATP synthase subunit beta [K02112; EC 7.1.2.2, 7.2.2.1]
* atpG2 (OCA4_c32990): ATP synthase gamma chain AtpG [K02115]
* atpH (OCA4_c33010): ATP synthase subunit delta [K02113]
* atpC (OCA4_c32960): ATP synthase epsilon chain AtpC [K02114]
* atpB (OCA4_c31980): ATP synthase subunit a [K02108]
* atpG1 (OCA4_c32000): ATP synthase subunit b/b' [K02109]
* atpF (OCA4_c32010): ATP synthase subunit b [K02109]
* OCA4_c31990: ATPase, F0/V0 complex subunit C [K02110]
* ppa (OCA4_c02160): inorganic pyrophosphatase Ppa [K01507; EC 3.6.1.1]
* ppk (OCA4_c17010): polyphosphate kinase Ppk [K00937; EC 2.7.4.1]

## Modules complete in this genome
* Cytochrome c oxidase, cbb3-type (M00156)
* NADH:quinone oxidoreductase, prokaryotes (M00144)
* Succinate dehydrogenase, prokaryotes (M00149)
* Cytochrome bc1 complex respiratory unit (M00151)
* Cytochrome c oxidase, prokaryotes (M00155)
* F-type ATPase, prokaryotes and chloroplasts (M00157)
